D-Amino acid metabolism - Candidatus Chlorohelix allophototropha
KEGG pathway call00470
Organism: Candidatus Chlorohelix allophototropha (Prokaryotes > Bacteria > Chloroflexota > Chlorohelix)
Genes are placed on KEGG's reference pathway by orthology. The organism may not use every step.
Class: Metabolism > Metabolism of other amino acids

Reactions:
D-Alanine => D-Alanyl-D-alanine. ATP + 2 D-Alanine <=> ADP + Orthophosphate + D-Alanyl-D-alanine (R01150, EC 6.3.2.4). Catalysed by D-alanine-D-alanine ligase: OZ401_002158.
D-Glutamine => D-Glutamate. D-Glutamine + H2O <=> D-Glutamate + Ammonia (R01579, EC 3.5.1.2). Catalysed by glutaminase: glsA (OZ401_001134); phosphoribosylformylglycinamidine synthase subunit PurQ / glutaminase: purQ (OZ401_001508).
D-Glutamate => UDP-N-acetylmuramoyl-L-alanyl-D-glutamate. ATP + UDP-N-acetylmuramoyl-L-alanine + D-Glutamate <=> ADP + Orthophosphate + UDP-N-acetylmuramoyl-L-alanyl-D-glutamate (R02783, EC 6.3.2.9). Catalysed by UDP-N-acetylmuramoylalanine--D-glutamate ligase: murD (OZ401_002163).
L-Glutamate <=> D-Glutamate (R00260, EC 5.1.1.3). Catalysed by glutamate racemase: murI (OZ401_004045).
meso-2,6-Diaminoheptanedioate => L-Lysine. meso-2,6-Diaminoheptanedioate <=> L-Lysine + CO2 (R00451, EC 4.1.1.20). Catalysed by diaminopimelate decarboxylase: lysA (OZ401_000728).
